MapMan bin: Lipid metabolism > glycerolipid metabolism > phosphatidylglycerol biosynthesis > phosphatidylglycerophosphate phosphatase (PTPMT)
Species: Manihot esculenta
Database: MapMan bin assignment (MapMan store resource 540)
Identifier: 5.2.7.4
Parent bin: Lipid metabolism > glycerolipid metabolism > phosphatidylglycerol biosynthesis

Genes assigned to this bin (4):
LOC110603689, LOC110609409, LOC110629340, manes.05g053200
